Organism: Formivibrio citricus. Proteins placed by automatic annotation (unreviewed entries).

Member: preQ1 synthase (EC 1.7.1.13). Genes: queF (SAMN05660284_01192, A0A1I4Y329)
  7-aminomethyl-7-carbaguanine + 2 NADP(+) = 7-cyano-7-carbaguanine + 2 NADPH + 3 H(+) [RHEA:13409]
Member: tRNA-guanosine(34) preQ1 transglycosylase (EC 2.4.2.29). Genes: tgt (SAMN05660284_01693, A0A1I4ZRY0)
  7-aminomethyl-7-carbaguanine + guanosine(34) in tRNA = 7-aminomethyl-7-carbaguanosine(34) in tRNA + guanine [RHEA:24104]
Member: S-adenosylmethionine:tRNA ribosyltransferase-isomerase (EC 2.4.99.17). Genes: queA (SAMN05660284_00740, A0A1I4WU79)
  7-aminomethyl-7-carbaguanosine(34) in tRNA + S-adenosyl-L-methionine = epoxyqueuosine(34) in tRNA + adenine + L-methionine + 2 H(+) [RHEA:32155]
Member: epoxyqueuosine reductase (EC 1.17.99.6). Genes: queG (SAMN05660284_00639, A0A1I4WJC9)
  epoxyqueuosine(34) in tRNA + AH2 = queuosine(34) in tRNA + A + H2O [RHEA:32159]

Pathway: tRNA-queuosine biosynthesis (trna modification) in Formivibrio citricus.
